A KEGG organism pathway
Organism: Chelonus insularis (Eukaryotes > Animals > Insects > Hymenoptera)
Projected from a reference pathway through KEGG orthologs, so not all of it need apply to this organism.

## Genes
- Roc1a (118068144): RING-box protein 1A [K03868; EC 2.3.2.32]
- Cul4 (118065964): cullin-4A [K10609]
- pic (118065281): DNA damage-binding protein 1 [K10610]
- Rad23 (118072346): UV excision repair protein RAD23 homolog B isoform X1 [K10839]
- 118068615: DNA excision repair protein ERCC-6-like [K10841]
- RpII215 (118065078): DNA-directed RNA polymerase II subunit RPB1 [K03006; EC 2.7.7.6]
- RpII140 (118073433): DNA-directed RNA polymerase II subunit RPB2 [K03010; EC 2.7.7.6]
- RpII33 (118065283): DNA-directed RNA polymerase II subunit RPB3 isoform X1 [K03011]
- Rpb5 (118064998): DNA-directed RNA polymerases I, II, and III subunit RPABC1 [K03013]
- RpII18 (118072186): DNA-directed RNA polymerases I, II, and III subunit RPABC2 [K03014]
- Rpb7 (118072522): DNA-directed RNA polymerase II subunit RPB7 [K03015]
- Rpb8 (118068249): DNA-directed RNA polymerases I, II, and III subunit RPABC3 isoform X1 [K03016]
- RpII15 (118074162): DNA-directed RNA polymerase II subunit RPB9 [K03017]
- Rpb10 (118071693): DNA-directed RNA polymerases I, II, and III subunit RPABC5 [K03007]
- Rpb12 (118064602): DNA-directed RNA polymerases I, II, and III subunit RPABC4 [K03009]
- Rpb11 (118075053): DNA-directed RNA polymerase II subunit RPB11 [K03008]
- Cdk7 (118068977): cyclin-dependent kinase 7 [K02202; EC 2.7.11.22, 2.7.11.23]
- Mat1 (118067816): CDK-activating kinase assembly factor MAT1 [K10842]
- CycH (118068579): cyclin-H [K06634]
- hay (118074919): general transcription and DNA repair factor IIH helicase subunit XPB [K10843; EC 5.6.2.4]
- Xpd (118067491): general transcription and DNA repair factor IIH helicase subunit XPD [K10844; EC 5.6.2.3]
- Tfb5 (118072503): general transcription factor IIH subunit 5 [K10845]
- Tfb1 (118064490): general transcription factor IIH subunit 1 [K03141]
- Ssl1 (118066238): general transcription factor IIH subunit 2 [K03142]
- Tfb4 (118070162): general transcription factor IIH subunit 3 [K03143]
- mrn (118063859): general transcription factor IIH subunit 4 [K03144]
- Xpac (118066895): DNA repair protein complementing XP-A cells homolog [K10847]
- RpA-70 (118066328): replication protein A 70 kDa DNA-binding subunit isoform X1 [K07466]
- mei-9 (118069322): DNA repair endonuclease XPF isoform X1 [K10848; EC 3.1.-.-]
- Ercc1 (118067315): DNA excision repair protein ERCC-1 [K10849]
- DNApol-delta (118072750): DNA polymerase delta catalytic subunit [K02327; EC 2.7.7.7]
- DNApol-epsilon255 (118074906): DNA polymerase epsilon catalytic subunit 1 [K02324; EC 2.7.7.7]
- Chrac-14 (118071640): DNA polymerase epsilon subunit 3 [K02326; EC 2.7.7.7]
- PCNA (118068858): proliferating cell nuclear antigen [K04802]
- Gnf1 (118068108): replication factor C subunit 1 [K10754]
- 118064271: replication factor C subunit 4 isoform X1 [K10755]
- RfC4 (118068641): replication factor C subunit 2 [K10755]
- RfC38 (118073085): replication factor C subunit 3-like [K10756]
- RfC3 (118073195): replication factor C subunit 5 isoform X1 [K10756]
- DNAlig1 (118068693): DNA ligase 1 [K10747; EC 6.5.1.1, 6.5.1.6, 6.5.1.7]

The pathway described above: Nucleotide excision repair - Chelonus insularis
KEGG pathway cins03420
Class: Genetic Information Processing > Replication and repair

Nucleotide excision repair (NER) is a mechanism to recognize and repair bulky DNA damage caused by compounds, environmental carcinogens, and exposure to UV-light. In humans hereditary defects in the NER pathway are linked to at least three diseases: xeroderma pigmentosum (XP), Cockayne syndrome (CS), and trichothiodystrophy (TTD). The repair of damaged DNA involves at least 30 polypeptides within two different sub-pathways of NER known as transcription-coupled repair (TCR-NER) and global genome repair (GGR-NER). TCR refers to the expedited repair of lesions located in the actively transcribed strand of genes by RNA polymerase II (RNAP II). In GGR-NER the first step of damage recognition involves XPC-hHR23B complex together with XPE complex (in prokaryotes, uvrAB complex). The following steps of GGR-NER and TCR-NER are similar.
